One subsystem of Psychrobacter_glaciei_A18_bc62_testmultiplegenomes (TheMEMOLab/SalmonMicrobialGenomeAtlas_SMGA), a genome-scale metabolic model of Psychrobacter glaciei: 8 reactions and 11 genes.

1. Carbamoyl-Phosphate Synthase (Glutamine-Hydrolysing), EC 6.3.5.5
   2 ATP + L-glutamine + H2O + Bicarbonate => 2 ADP + Carbamoyl phosphate + L-glutamate + 2 H+ + phosphate  (cytosol)
   Genes: (Psychrobacter_glaciei_A18_bc62__testmultiplegenomes.RAST.CDS.789 or Psychrobacter_glaciei_A18_bc62__testmultiplegenomes.RAST.CDS.790) and Psychrobacter_glaciei_A18_bc62__testmultiplegenomes.RAST.CDS.791

2. aspartate carbamoyltransferase, EC 2.1.3.2
   L-aspartate + Carbamoyl phosphate => N-Carbamoyl-L-aspartate + H+ + phosphate  (cytosol)
   Genes: Psychrobacter_glaciei_A18_bc62__testmultiplegenomes.RAST.CDS.1986

3. Dihydroorotase, EC 3.5.2.3
   (S)-dihydroorotate + H2O <=> N-Carbamoyl-L-aspartate + H+  (cytosol)
   Genes: Psychrobacter_glaciei_A18_bc62__testmultiplegenomes.RAST.CDS.1985 or Psychrobacter_glaciei_A18_bc62__testmultiplegenomes.RAST.CDS.445

4. CTP Synthase (Glutamine), EC 6.3.4.2
   ATP + L-glutamine + H2O + UTP => ADP + CTP + L-glutamate + 2 H+ + phosphate  (cytosol)
   Genes: Psychrobacter_glaciei_A18_bc62__testmultiplegenomes.RAST.CDS.434

5. dihydoorotic acid dehydrogenase (quinone8)
   (S)-dihydroorotate + Ubiquinone-8 => Orotate + Ubiquinol-8  (cytosol)
   Genes: Psychrobacter_glaciei_A18_bc62__testmultiplegenomes.RAST.CDS.943

6. Orotidine-5-phosphate pyrophosphate phosphoribosyltransferase
   Orotate + 5-Phospho-alpha-D-ribose 1-diphosphate => Orotidine 5-phosphate + Diphosphate  (cytosol)
   Genes: Psychrobacter_glaciei_A18_bc62__testmultiplegenomes.RAST.CDS.244

7. Orotidine-5-Phosphate Decarboxylase, EC 4.1.1.23
   H+ + Orotidine 5-phosphate => CO2 + UMP  (cytosol)
   Genes: Psychrobacter_glaciei_A18_bc62__testmultiplegenomes.RAST.CDS.567 or Psychrobacter_glaciei_A18_bc62__testmultiplegenomes.RAST.CDS.568

8. dihydroorotic acid (menaquinone-8)
   (S)-dihydroorotate + Menaquinone 8 => Menaquinol 8 + Orotate  (cytosol)
   Genes: Psychrobacter_glaciei_A18_bc62__testmultiplegenomes.RAST.CDS.943

Genes: Psychrobacter_glaciei_A18_bc62__testmultiplegenomes.RAST.CDS.1986, Psychrobacter_glaciei_A18_bc62__testmultiplegenomes.RAST.CDS.789, Psychrobacter_glaciei_A18_bc62__testmultiplegenomes.RAST.CDS.790, Psychrobacter_glaciei_A18_bc62__testmultiplegenomes.RAST.CDS.791, Psychrobacter_glaciei_A18_bc62__testmultiplegenomes.RAST.CDS.434, Psychrobacter_glaciei_A18_bc62__testmultiplegenomes.RAST.CDS.943, Psychrobacter_glaciei_A18_bc62__testmultiplegenomes.RAST.CDS.1985, Psychrobacter_glaciei_A18_bc62__testmultiplegenomes.RAST.CDS.445, Psychrobacter_glaciei_A18_bc62__testmultiplegenomes.RAST.CDS.567, Psychrobacter_glaciei_A18_bc62__testmultiplegenomes.RAST.CDS.568, Psychrobacter_glaciei_A18_bc62__testmultiplegenomes.RAST.CDS.244

Subsystem: Pyrimidine synthesis